Organism: Escherichia coli (strain SMS-3-5 / SECEC)
Category: Metabolite Pathway / Metabolic
Propagated by homology from SMP0000926

## Description
The biosynthesis of phosphoribosyl pyrophosphate begins as a product of the pentose phosphate and D-ribose 5-phosphate interaction. When catalyzed with a phosphopentomutase, the product is a ribose 1-phosphate. Ribose 1-phosphate can interact spontaneously with ATP resulting in a release of hydrogen ion, ADP and a ribose 1,5-biphosphate. Ribose 1,5-biphosphate is then phosphorylated through a ribose 1,5-bisphosphokinase resulting in the release of ADP and phosphoribosyl pyrophosphate. Phosphoribosyl pyrophosphate will then participate in the purine nucleotides de novo biosynthesis pathway. Alternatively pentose phosphate and D-ribose 5-phosphate's interaction can be phosphorylated through an ATP driven ribose-phosphate diphosphokinase resulting in a release of a hydrogen ion, an AMP and a phosphoribosyl pyrophosphate which will again participate in the purine nucleotides de novo biosynthesis pathway.

## Proteins
Ribose 1,5-bisphosphate phosphokinase PhnN

## Genes in the diagram
gntX, EcSMS35_3656, phnN

## Compounds and other labels in the diagram
Adenosine diphosphate; Adenosine monophosphate; Adenosine triphosphate; D-Ribose 5-phosphate; Hydrogen Ion; Magnesium; Phosphate; Phosphoribosyl pyrophosphate; Protein; Ribose 1,5-bisphosphate; Ribose 1-phosphate

Pathway: PRPP Biosynthesis (SMP0434766)